MapMan bin: Chromatin organisation > post-translational histone modification > histone lysine methylation > JmjC group histone demethylase activities > histone demethylase (PKDM7)
Species: Gossypium hirsutum
Database: MapMan bin assignment (PLAZA 5.0)
Identifier: 12.3.3.8.4
Parent bin: Chromatin organisation > post-translational histone modification > histone lysine methylation > JmjC group histone demethylase activities

Genes assigned to this bin (10):
- Gohir.A05G111500
- Gohir.A07G149450
- Gohir.A10G005000
- Gohir.A11G247600
- Gohir.A13G167600
- Gohir.D05G111900
- Gohir.D07G155700
- Gohir.D10G005000
- Gohir.D11G257900
- Gohir.D13G173000
